# Homologous recombination - Metallosphaera javensis
KEGG pathway mjn03440
Organism: Metallosphaera javensis (Prokaryotes > Archaea > Thermoproteota > Metallosphaera)
The steps and any description are KEGG's general ones. This genome's genes are matched to them by orthology.
Class: Genetic Information Processing > Replication and repair

Homologous recombination (HR) is essential for the accurate repair of DNA double-strand breaks (DSBs), potentially lethal lesions. HR takes place in the late S-G2 phase of the cell cycle and involves the generation of a single-stranded region of DNA, followed by strand invasion, formation of a Holliday junction, DNA synthesis using the intact strand as a template, branch migration and resolution. It is investigated that RecA/Rad51 family proteins play a central role. The breast cancer susceptibility protein Brca2 and the RecQ helicase BLM (Bloom syndrome mutated) are tumor suppressors that maintain genome integrity, at least in part, through HR.

Genes
- MjAS7_2103: hypothetical protein [K03553]
